# Amino acid metabolism > biosynthesis > aspartate family > aspartate-derived amino acids > methionine > salvage pathway > methylthioribose kinase (MTK)

Organism: Eragrostis curvula
Source: MapMan bin assignment (PLAZA 5.0)

Genes assigned to this bin (2):
- EJB05_40083
- EJB05_40084

Identifier: 4.1.2.2.6.4.2
Parent bin: Amino acid metabolism > biosynthesis > aspartate family > aspartate-derived amino acids > methionine > salvage pathway
